Ptges3
Organism: Mus musculus (translated from human by orthology)
Evidence: text mining, prediction, high-throughput screens or automatic expansion of pathway diagrams; not curated as such by hand
Identifier: D3Z7C6

Text-mined or predicted regulation:
Phosphorylation at Ser118 by Csnk2a1 [PhosphoNetworks]
Phosphorylation at Ser121 by Csnk2a1 [PhosphoNetworks]